3-methylglutaconic aciduria type 1 pathway
Mus musculus, Rat Genome Database Pathway Ontology annotations

A rare autosomal recessive condition resulting from alterations in leucine metabolism.

Identifier: PW:0002274
Synonyms: 3-methylglutaconyl-CoA hydratase deficiency pathway; 3MG-CoA hydratase deficiency pathway; MGA1 pathway; MGA type I pathway; type I 3-Methylglutaconic aciduria disease pathway; type I 3-Methylglutaconic aciduria pathway
Parent terms: is a inborn error of metabolism pathway
Evidence codes: ISO sequence orthology

Genes annotated directly: ISO from SMPDB (30):
Mcee, Acadm, Dld, Auh, Pccb, Abat, Acadsb, Ivd, Hmgcs2, Dbt, Bcat1, Pcca, Bckdhb, Aldh2, Mccc2, Acads, Acat1, Bckdha, Acad8, Mccc1, Mmut, Aldh6a1, Aox1, Acaa2, Oxct1,
Echs1, Hibch, Hsd17b10, Hmgcl, Hibadh
